# map04900 - Neodiprion pinetum (white pine sawfly)
KEGG pathway npt04900
Organism: Neodiprion pinetum (white pine sawfly) (Eukaryotes > Animals > Insects > Hymenoptera)
The steps and any description are KEGG's general ones. This genome's genes are matched to them by orthology.

## Genes
- 124218962: 3beta-hydroxy-Delta5-steroid dehydrogenase / steroid Delta-isomerase [K00070; EC 1.1.1.145, 5.3.3.1]
- 124218099: sepiapterin reductase-like [K00072; EC 1.1.1.153]
- 124218100: sepiapterin reductase-like [K00072; EC 1.1.1.153]
- 124218101: sepiapterin reductase-like [K00072; EC 1.1.1.153]
- Dhpr (124214170): dihydropteridine reductase isoform X1 [K00357; EC 1.5.1.34]
- ple (124213463): tyrosine hydroxylase ple [K00501; EC 1.14.16.2]
- Pi3K92E (124215968): phosphatidylinositol 4,5-bisphosphate 3-kinase catalytic subunit delta isoform [K00922; EC 2.7.1.153]
- 124221056: lipase 3-like [K01052; EC 3.1.1.13]
- 124221067: lipase 3-like isoform X1 [K01052; EC 3.1.1.13]
- 124221069: uncharacterized protein [K01052; EC 3.1.1.13]
- 124221269: lipase 3 isoform X2 [K01052; EC 3.1.1.13]
- 124221546: lipase 3-like isoform X1 [K01052; EC 3.1.1.13]
- 124222536: lipase 3 isoform X1 [K01052; EC 3.1.1.13]
- 124221884: neuroendocrine convertase 1 isoform X1 [K01359; EC 3.4.21.93]
- 124222817: GTP cyclohydrolase 1 isoform X1 [K01495; EC 3.5.4.16]
- 124211562: aromatic-L-amino-acid decarboxylase-like [K01593; EC 4.1.1.28, 4.1.1.105]
- Ddc (124213449): aromatic-L-amino-acid decarboxylase [K01593; EC 4.1.1.28, 4.1.1.105]
- purple (124223847): 6-pyruvoyl tetrahydrobiopterin synthase [K01737; EC 4.2.3.12, 4.1.2.50]
- Pi3K21B (124220654): phosphatidylinositol 3-kinase regulatory subunit alpha isoform X1 [K02649]
- 124221750: glycogen synthase kinase-3 beta isoform X4 [K03083; EC 2.7.11.26]
- 124211697: heat shock 70 kDa protein cognate 4-like [K03283]
- 124216406: heat shock protein 70 B2-like [K03283]
- 124216440: heat shock protein 70 B2-like [K03283]
- 124216441: heat shock protein 70 B2-like [K03283]
- 124217355: major heat shock 70 kDa protein Ab-like [K03283]
- Hsc70-4 (124220028): heat shock protein cognate 4 [K03283]
- Hsp90 (124212196): heat shock protein 90 [K04079]
- 124222700: heat shock protein 83 [K04079]
- Dop1R2 (124221548): dopamine receptor 2 [K04136]
- Dop2R (124221221): dopamine D2-like receptor isoform X1 [K04145]
- 124211708: tachykinin-like peptides receptor 86C isoform X1 [K04224]
- 124215635: tachykinin-like peptides receptor 99D [K04224]
- 124216812: follicle-stimulating hormone receptor isoform X1 [K04249]
- 124224959: thyrotropin-releasing hormone receptor [K04282]
- Ggamma1 (124215511): guanine nucleotide-binding protein subunit gamma-1 [K04347]
- Dsor1 (124217156): dual specificity mitogen-activated protein kinase kinase dSOR1 [K04368; EC 2.7.12.2]
- rl (124215004): mitogen-activated protein kinase 1 isoform X1 [K04371; EC 2.7.11.24]
- crc (124213402): activating transcription factor of chaperone [K04374]
- hop (124219108): tyrosine-protein kinase hopscotch [K04447; EC 2.7.10.2]
- Jra (124212074): transcription factor Jun [K04448]
- Akt (124222120): RAC serine/threonine-protein kinase isoform X1 [K04456; EC 2.7.11.1]
- Med (124221563): mothers against decapentaplegic homolog 4 isoform X1 [K04501]
- Galphao (124224687): guanine nucleotide-binding protein G(o) subunit alpha [K04534]
- Gbeta13F (124217543): guanine nucleotide-binding protein G(I)/G(S)/G(T) subunit beta-1 isoform X1 [K04536]
- Gbeta5 (124220057): guanine nucleotide-binding protein subunit beta-5 [K04539]
- Ggamma30A (124213052): guanine nucleotide-binding protein subunit gamma-e [K04547]
- Dh44-R1 (124217496): diuretic hormone receptor [K04578]
- Galphai (124220163): guanine nucleotide-binding protein G(i) subunit alpha isoform X1 [K04630]
- Galphas (124214992): guanine nucleotide-binding protein G(s) subunit alpha [K04632]
- Galphaq (124215881): G protein alpha q subunit isoform X1 [K04634]
- daw (124219032): inhibin beta [K04667]
- sax (124215134): activin receptor type-1 isoform X1 [K04675; EC 2.7.11.30]
- Ca-alpha1D (124219981): ca[2+]-channel protein alpha[[1]] subunit [K04851]
- slo (124216629): calcium-activated potassium channel slowpoke isoform X1 [K04936]
- Trpgamma (124215848): transient receptor potential-gamma protein isoform X1 [K04967]
- trp (124222233): transient receptor potential protein [K04967]
- 124214418: short transient receptor potential channel 4 [K04968]
- 124221267: gamma-aminobutyric acid receptor subunit alpha-1 isoform X1 [K05175]
- Grd (124221383): GABA-gated ion channel [K05175]
- Rdl (124211358): gamma-aminobutyric acid receptor subunit beta isoform X1 [K05181]
- Lcch3 (124221265): ligand-gated chloride channel homolog 3 isoform X1 [K05181]
- GluRIB (124211356): glutamate receptor 1 isoform X1 [K05199]
- Nmdar1 (124215494): NMDA receptor 1 isoform X1 [K05208]
- Nmdar2 (124215110): glutamate receptor ionotropic, NMDA 2B isoform X1 [K05210]
- Plc21C (124215548): 1-phosphatidylinositol 4,5-bisphosphate phosphodiesterase classes I and II [K05858; EC 3.1.4.11]
- 124221219: 1-phosphatidylinositol 4,5-bisphosphate phosphodiesterase isoform X1 [K05858; EC 3.1.4.11]
- 124224744: 1-phosphatidylinositol 4,5-bisphosphate phosphodiesterase [K05858; EC 3.1.4.11]
- CrebB (124220552): cyclic AMP-responsive element-binding protein 1 isoform X1 [K05870]
- HDAC1 (124216272): histone deacetylase HDAC1 [K06067; EC 3.5.1.98]
- Hsl (124221772): hormone-sensitive lipase [K07188; EC 3.1.1.79]
- 124220980: sterol regulatory element-binding protein 1 [K07197]
- Tor (124221865): serine/threonine-protein kinase mTOR [K07203; EC 2.7.11.1]
- 124211361: tubulin beta chain [K07375]
- 124213643: tubulin beta-1 chain [K07375]
- 124213774: tubulin beta-3 chain [K07375]
- 124214202: tubulin beta chain-like [K07375]
- 124214449: tubulin beta-1 chain-like [K07375]
- 124216408: tubulin beta chain-like [K07375]
- 124223970: tubulin beta-1 chain-like [K07375]
- Ac3 (124219635): adenylate cyclase 3 [K08043; EC 4.6.1.1]
- 124215870: adenylate cyclase type 6 [K08045; EC 4.6.1.1]
- kar (124215501): monocarboxylate transporter 10 isoform X1 [K08187]
- 124214650: GATA-binding factor [K09183]
- 124219336: homeobox protein Nkx-2.4 [K09342]
- Lim3 (124211564): LIM/homeobox protein Lhx3 isoform X1 [K09374]
- CycD (124221086): G1/S-specific cyclin-D2 isoform X1 [K10151]
- Stat92E (124221560): signal transducer and activator of transcription 5B isoform X1 [K11224]
- 124214933: (3R)-3-hydroxyacyl-CoA dehydrogenase [K13370; EC 1.1.1.62, 1.1.1.239]
- Duox (124211416): dual oxidase isoform X1 [K13411; EC 1.6.3.1, 1.11.1.-]
- 124220322: dual oxidase-like [K13411; EC 1.6.3.1, 1.11.1.-]
- put (124216868): activin receptor type-2A isoform X1 [K13596; EC 2.7.11.30]
- MED14 (124216689): mediator of RNA polymerase II transcription subunit 14 isoform X1 [K15156]
- 124221232: ETS-related transcription factor Elf-5 isoform X1 [K17101]
